Pathway: Methane metabolism - Methylobacterium terrae
KEGG pathway mtea00680
Organism: Methylobacterium terrae (Prokaryotes > Bacteria > Alphaproteobacteria > Methylobacterium)
Projected from a reference pathway through KEGG orthologs, so not all of it need apply to this organism.
Class: Metabolism > Energy metabolism

Methane is metabolized principally by methanotrophs and methanogens in the global carbon cycle. Methanotrophs consume methane as the only source of carbon, while methanogens produce methane as a metabolic byproduct. Methylotrophs, which are microorganisms that can obtain energy for growth by oxidizing one-carbon compounds, such as methanol and methane, are situated between methanotrophs and methanogens. Methanogens can obtain energy for growth by converting a limited number of substrates to methane under anaerobic conditions. Three types of methanogenic pathways are known: CO2 to methane, methanol to methane, and acetate to methane. Methanogens use 2-mercaptoethanesulfonate (CoM; coenzyme M) as the terminal methyl carrier in methanogenesis and have four enzymes for CoM biosynthesis. Coenzyme B-Coenzyme M heterodisulfide reductase (Hdr), requiring for the final reaction steps of methanogenic pathway, is divided into two types: cytoplasmic HdrABC in most methanogens and membrane-bound HdrED in Methanosarcina species. In methanotrophs and methyltrophs methane is oxidized to form formaldehyde, which is at the diverging point for further oxidation to CO2 for energy source and assimilation for biosynthesis. There are three pathways that convert formaldehyde to C2 or C3 compounds: serine pathway, ribulose monophosphate pathway, and xylulose monophosphate pathway. The first two pathways are found in prokaryotes and the third is found in yeast. As a special case of methylotrophs, various amines can be used as carbon sources in trimethylamine metabolism.

[Formaldehyde assimilation, serine pathway (module M00346, complete in this genome)]
(1) Glycine => L-Serine. 5,10-Methylenetetrahydrofolate + Glycine + H2O <=> Tetrahydrofolate + L-Serine (R00945, EC 2.1.2.1). Catalysed by glycine hydroxymethyltransferase: glyA (DK419_11490), glyA (DK419_22120).
(2) L-Serine => Hydroxypyruvate. L-Serine + Glyoxylate <=> Hydroxypyruvate + Glycine (R00588, EC 2.6.1.45). Catalysed by alanine-glyoxylate transaminase / serine-glyoxylate transaminase / serine-pyruvate transaminase: DK419_14255.
(3) Hydroxypyruvate => D-Glycerate. D-Glycerate + NAD+ <=> Hydroxypyruvate + NADH + H+ (R01388, EC 1.1.1.29). Catalysed by glycerate dehydrogenase: DK419_14260.
(4) D-Glycerate => 2-Phospho-D-glycerate. D-Glycerate + ATP <=> 2-Phospho-D-glycerate + ADP (R08572, EC 2.7.1.165). Catalysed by glycerate 2-kinase: DK419_15635, DK419_25205.
(5) 2-Phospho-D-glycerate <=> Phosphoenolpyruvate. 2-Phospho-D-glycerate <=> Phosphoenolpyruvate + H2O (R00658, EC 4.2.1.11). Catalysed by enolase 1/2/3: DK419_25440.
(6) Phosphoenolpyruvate => Oxaloacetate. Orthophosphate + Oxaloacetate <=> H2O + Phosphoenolpyruvate + CO2 (R00345, EC 4.1.1.31). Catalysed by phosphoenolpyruvate carboxylase: DK419_14285, DK419_20550.
(7) Oxaloacetate => (S)-Malate. (S)-Malate + NAD+ <=> Oxaloacetate + NADH + H+ (R00342, EC 1.1.1.37). Catalysed by malate dehydrogenase: mdh (DK419_08470).
(8) (S)-Malate => L-Malyl-CoA. ATP + (S)-Malate + CoA <=> ADP + Orthophosphate + L-Malyl-CoA (R01256, EC 6.2.1.9). Catalysed by malate-CoA ligase subunit alpha: DK419_14280; malate-CoA ligase subunit beta: DK419_14275.
(9) L-Malyl-CoA => Glyoxylate. L-Malyl-CoA <=> Acetyl-CoA + Glyoxylate (R00473, EC 4.1.3.24). Catalysed by malyl-CoA/(S)-citramalyl-CoA lyase: DK419_14290, DK419_26925.
(10) Glyoxylate => Glycine. Reaction R00588 (DK419_14255), as in step 2 of module M00346.

[Serine biosynthesis, glycerate-3P => serine (module M00020, complete in this genome)]
(1) 3-Phospho-D-glycerate => 3-Phosphonooxypyruvate. 3-Phospho-D-glycerate + NAD+ <=> 3-Phosphonooxypyruvate + NADH + H+ (R01513, EC 1.1.1.95). Catalysed by D-3-phosphoglycerate dehydrogenase / 2-oxoglutarate reductase: DK419_07100, DK419_19185.
(2) 3-Phosphonooxypyruvate => O-Phospho-L-serine. O-Phospho-L-serine + 2-Oxoglutarate <=> 3-Phosphonooxypyruvate + L-Glutamate (R04173, EC 2.6.1.52). Catalysed by phosphoserine aminotransferase: DK419_07095.
(3) O-Phospho-L-serine => L-Serine. O-Phospho-L-serine + H2O <=> L-Serine + Orthophosphate (R00582, EC 3.1.3.3). Catalysed by phosphoserine phosphatase: serB (DK419_06340).

[Methanofuran biosynthesis (module M00935, partly present)]
(1) D-Glyceraldehyde 3-phosphate => (5-Formylfuran-3-yl)methyl phosphate. (5-Formylfuran-3-yl)methyl phosphate + Orthophosphate + 2 H2O <=> 2 D-Glyceraldehyde 3-phosphate (R10935, EC 4.2.3.153). Catalysed by (5-formylfuran-3-yl)methyl phosphate synthase: DK419_10715.
(2) (5-Formylfuran-3-yl)methyl phosphate => [5-(Aminomethyl)furan-3-yl]methyl phosphate. Reaction R11038. No gene is listed for this step.
(3) [5-(Aminomethyl)furan-3-yl]methyl phosphate => [5-(Aminomethyl)furan-3-yl]methyl diphosphate. [5-(Aminomethyl)furan-3-yl]methyl phosphate + ATP <=> [5-(Aminomethyl)furan-3-yl]methyl diphosphate + ADP (R11039, EC 2.7.4.31). Catalysed by 5-(aminomethyl)-3-furanmethanol phosphate kinase: DK419_10710.
(4) New starting compound: L-Tyrosine => Tyramine. Reaction R00736. No gene is listed for this step.
(5) Tyramine => gamma-Glutamyltyramine. Reaction R10902. No gene is listed for this step.
(6) [5-(Aminomethyl)furan-3-yl]methyl diphosphate + gamma-Glutamyltyramine => (4-{4-[2-(gamma-L-Glutamylamino)ethyl]phenoxymethyl}furan-2-yl)methanamine. [5-(Aminomethyl)furan-3-yl]methyl diphosphate + gamma-Glutamyltyramine <=> (4-{4-[2-(gamma-L-Glutamylamino)ethyl]phenoxymethyl}furan-2-yl)methanamine + Diphosphate (R11040, EC 2.5.1.131). Catalysed by (4-(4-[2-(gamma-L-glutamylamino)ethyl]phenoxymethyl)furan-2-yl)methanamine synthase: DK419_10820.

[Formaldehyde assimilation, xylulose monophosphate pathway (module M00344, partly present)]
(1) Formaldehyde => Glycerone. Reaction R01440. No gene is listed for this step.
(2) Glycerone => Glycerone phosphate. Reaction R01011. No gene is listed for this step.
(3) Glycerone phosphate <=> D-Fructose 1,6-bisphosphate. D-Fructose 1,6-bisphosphate <=> Glycerone phosphate + D-Glyceraldehyde 3-phosphate (R01068, EC 4.1.2.13). Catalysed by fructose-bisphosphate aldolase, class II: DK419_10580.
(4) D-Fructose 1,6-bisphosphate => D-Fructose 6-phosphate. D-Fructose 1,6-bisphosphate + H2O <=> D-Fructose 6-phosphate + Orthophosphate (R00762, EC 3.1.3.11). Catalysed by fructose-1,6-bisphosphatase I: DK419_00455; fructose-1,6-bisphosphatase II / sedoheptulose-1,7-bisphosphatase: glpX (DK419_18715).

[Further reactions]
* CO2 => Formylmethanofuran. Formylmethanofuran + 2 Oxidized ferredoxin + H2O <=> Methanofuran + 2 Reduced ferredoxin + CO2 + 2 H+ (R03015, EC 1.2.7.12). Catalysed by formylmethanofuran dehydrogenase subunit A: DK419_10770; formylmethanofuran dehydrogenase subunit B: DK419_10775; formylmethanofuran dehydrogenase subunit C: DK419_10760.
* Formylmethanofuran => 5-Formyl-5,6,7,8-tetrahydromethanopterin. Formylmethanofuran + 5,6,7,8-Tetrahydromethanopterin <=> Methanofuran + 5-Formyl-5,6,7,8-tetrahydromethanopterin (R03390, EC 2.3.1.101). Catalysed by formylmethanofuran--tetrahydromethanopterin N-formyltransferase: fhcD (DK419_10765).
* 5-Formyl-5,6,7,8-tetrahydromethanopterin <=> 5,10-Methenyltetrahydromethanopterin. 5,10-Methenyltetrahydromethanopterin + H2O <=> 5-Formyl-5,6,7,8-tetrahydromethanopterin + H+ (R03464, EC 3.5.4.27). Catalysed by methenyltetrahydromethanopterin cyclohydrolase: DK419_10795.
* Acetate <=> Acetyl phosphate. ATP + Acetate <=> ADP + Acetyl phosphate (R00315, EC 2.7.2.1). Catalysed by acetate kinase: DK419_04790.
* Acetyl phosphate <=> Acetyl-CoA. Acetyl-CoA + Orthophosphate <=> CoA + Acetyl phosphate (R00230, EC 2.3.1.8). Catalysed by phosphate acetyltransferase: DK419_04795.
* Acetate <=> Acetyl-CoA. ATP + Acetate + CoA <=> AMP + Diphosphate + Acetyl-CoA (R00235, EC 6.2.1.1). Catalysed by acetyl-CoA synthetase: DK419_02830, acs (DK419_07690), DK419_15710.
* (2R)-3-Sulfolactate => 3-Sulfopyruvate. (2R)-3-Sulfolactate + NAD+ <=> 3-Sulfopyruvate + NADH + H+ (R07136, EC 1.1.1.37). Catalysed by malate dehydrogenase: mdh.
* Methanol => Formaldehyde. Methanol + 2 Ferricytochrome cL <=> Formaldehyde + 2 Ferrocytochrome cL + 2 H+ (R01146, EC 1.1.2.10). Catalysed by lanthanide-dependent methanol dehydrogenase: DK419_15175, DK419_17835.
* L-Serine => 5,10-Methylenetetrahydromethanopterin. L-Serine + 5,6,7,8-Tetrahydromethanopterin <=> 5,10-Methylenetetrahydromethanopterin + Glycine + H2O (R09099, EC 2.1.2.1). Catalysed by glycine hydroxymethyltransferase: glyA.
* 5,10-Methylenetetrahydromethanopterin => 5,10-Methenyltetrahydromethanopterin. 5,10-Methylenetetrahydromethanopterin + NADP+ <=> 5,10-Methenyltetrahydromethanopterin + NADPH (R08059, EC 1.5.1.-). Catalysed by methylenetetrahydrofolate/methylenetetrahydromethanopterin dehydrogenase (NADP+): DK419_14265.
* 2-Phospho-D-glycerate <=> 3-Phospho-D-glycerate (R01518, EC 5.4.2.11). Catalysed by 2,3-bisphosphoglycerate-dependent phosphoglycerate mutase: DK419_22775; 2,3-bisphosphoglycerate-dependent phosphoglycerate mutase: DK419_23885.
* Formate => CO2. Formate + NAD+ <=> H+ + CO2 + NADH (R00519, EC 1.17.1.9). Catalysed by formate dehydrogenase major subunit: DK419_00815, DK419_13790; formate dehydrogenase iron-sulfur subunit: DK419_00820, DK419_13785; formate dehydrogenase subunit delta: DK419_00805; formate dehydrogenase subunit gamma: DK419_00825, DK419_13780.
* Formylmethanofuran => Formate. Formylmethanofuran + H2O <=> Formate + Methanofuran (R08060, EC 1.2.7.12). Catalysed by formylmethanofuran dehydrogenase subunit A: DK419_10770; formylmethanofuran dehydrogenase subunit B: DK419_10775; formylmethanofuran dehydrogenase subunit C: DK419_10760.
* 5,6,7,8-Tetrahydromethanopterin + Formaldehyde => 5,10-Methylenetetrahydromethanopterin. 5,6,7,8-Tetrahydromethanopterin + Formaldehyde <=> 5,10-Methylenetetrahydromethanopterin + H2O (R08058, EC 4.2.1.147). Catalysed by 5,6,7,8-tetrahydromethanopterin hydro-lyase: DK419_01760, fae (DK419_10810).

[Compounds on the reference map, across all species]
CO2; Pyruvate; Acetyl-CoA; Acetate; Oxaloacetate; Glycine; Glyoxylate; Formate; L-Serine; Formaldehyde; Phosphoenolpyruvate; L-Tyrosine; D-Fructose 6-phosphate; Tetrahydrofolate; Glycerone phosphate; D-Glyceraldehyde 3-phosphate; Methanol; 5,10-Methylenetetrahydrofolate; (S)-Malate; Hydroxypyruvate; Glycerone; 3-Phospho-D-glycerate; D-Ribulose 5-phosphate; Methylamine; Acetyl phosphate; D-Xylulose 5-phosphate; CO; D-Glycerate; 2-Oxoadipate; D-Fructose 1,6-bisphosphate; Tyramine; Dimethylamine; Trimethylamine; Sulfoacetaldehyde; 2-Phospho-D-glycerate; Methanofuran; Coenzyme F420; Formylmethanofuran; O-Phospho-L-serine; S-Formylglutathione; N-Methyl-L-glutamate; Reduced coenzyme F420; Trimethylamine N-oxide; 5,6,7,8-Tetrahydromethanopterin; 5-Formyl-5,6,7,8-tetrahydromethanopterin; Methane; 3-Phosphonooxypyruvate; Coenzyme M; 2-(Methylthio)ethanesulfonate; 5,10-Methenyltetrahydromethanopterin; L-Malyl-CoA; 5,10-Methylenetetrahydromethanopterin; 5-Methyl-5,6,7,8-tetrahydromethanopterin; Coenzyme B; 5-Amino-6-(1-D-ribitylamino)uracil; Coenzyme M 7-mercaptoheptanoylthreonine-phosphate heterodisulfide; 3-Sulfopyruvate; D-arabino-Hex-3-ulose 6-phosphate; (2R)-O-Phospho-3-sulfolactate; (2R)-3-Sulfolactate; S-(Hydroxymethyl)glutathione; (R)-(Homo)2-citrate; 2-Oxopimelate; 2-Oxosuberate; 7-Oxoheptanoic acid; 7-Mercaptoheptanoic acid; 7-Mercaptoheptanoylthreonine; (-)-threo-Iso(homo)2-citrate; (R)-(Homo)3-citrate; (-)-threo-Iso(homo)3-citrate; 5-Methyl-H4SPT; Tetrahydrosarcinapterin; Coenzyme F420-3; Coenzyme F420-1; Coenzyme F420-0; 7,8-Didemethyl-8-hydroxy-5-deazariboflavin; (2S)-Lactyl-2-diphospho-5'-guanosine; (2S)-2-Phospholactate; cis-(Homo)2-aconitate; cis-(Homo)3-aconitate; gamma-Glutamyltyramine; (5-Formylfuran-3-yl)methyl phosphate; [5-(Aminomethyl)furan-3-yl]methyl phosphate; [5-(Aminomethyl)furan-3-yl]methyl diphosphate; (4-{4-[2-(gamma-L-Glutamylamino)ethyl]phenoxymethyl}furan-2-yl)methanamine; 5-Amino-5-(4-hydroxybenzyl)-6-(D-ribitylimino)-5,6-dihydrouracil; Dehydro coenzyme F420-0; Enolpyruvoyl-2-diphospho-5'-guanosine

[Modules complete in this genome]
* Serine biosynthesis, glycerate-3P => serine (M00020)
* Formaldehyde assimilation, serine pathway (M00346)

[Related pathways]
* Glycolysis / Gluconeogenesis; Pentose phosphate pathway; Glycine, serine and threonine metabolism; Lysine biosynthesis; Glyoxylate and dicarboxylate metabolism; Other carbon fixation pathways; Riboflavin metabolism; Folate biosynthesis; Nitrogen metabolism; Sulfur metabolism
